Organism: Anthoceros agrestis
Source: MapMan bin assignment (PLAZA 5.0)

Genes assigned to this bin (1):
- AagrBONN_evm.TU.Sc2ySwM_368.2491

MapMan bin: Protein biosynthesis > ribosome biogenesis > large ribosomal subunit (LSU) > LSU proteome > component RPL38
Identifier: 17.1.2.1.41
Parent bin: Protein biosynthesis > ribosome biogenesis > large ribosomal subunit (LSU) > LSU proteome
